Non-alcoholic fatty liver disease - Nyctereutes procyonoides (raccoon dog)
KEGG pathway npo04932
Organism: Nyctereutes procyonoides (raccoon dog) (Eukaryotes > Animals > Mammals > Carnivora)
Projected from a reference pathway through KEGG orthologs, so not all of it need apply to this organism.
Class: Human Diseases > Endocrine and metabolic disease

Interactions and regulation (reference wiring, genes placed by orthology):
* Key: -> activation, -| inhibition, => induced expression, =| repressed expression, --- binding, -+- dissociation, ..> indirect effect, -/- lost interaction, ... state change.
* TNF -> TNFRSF1A
* TNFRSF1A -> NFKB1/RELA (indirect effect)
* NFKB1/RELA => IL6
* IL6 -> IL6R
* IL6R => SOCS3 (indirect effect)
* SOCS3 -| IRS1/IRS2
* IRS1/IRS2 -> PIK3CD group (PIK3CD, PIK3CA, PIK3CB, PIK3R1, PIK3R3, PIK3R2)
* PIK3CD group -> AKT1 group (AKT1, AKT2, AKT3, 129514778 [AKT], 129517633 [AKT]) (indirect effect)
* AKT1 group -| GSK3A/GSK3B (phosphorylation)
* INS -> INSR
* INSR -> IRS1/IRS2
* LEP -> LEPR
* LEPR -> PRKAA2 group (PRKAA2, PRKAA1, PRKAB2, PRKAB1, PRKAG2, PRKAG1, PRKAG3) (indirect effect)
* D-Glucose -> MLXIP/MLX/MLXIPL
* MLXIP/MLX/MLXIPL => PKLR
* NR1H3 --- RXRA
* the complex of NR1H3 + RXRA => SREBF1
* ADIPOQ -> ADIPOR2/ADIPOR1
* ADIPOQ -> PPARA (indirect effect)
* ADIPOR2/ADIPOR1 -> PRKAA2 group (indirect effect)
* PPARA --- RXRA
* Fatty acid -> PPARA; CDC42/129520729 [CDC42]; RAC1; TNF; ERN1; EIF2AK3 (indirect effect)
* Fatty acid -> FASLG
* TNF -> MAPK9/MAPK10/MAPK8 (indirect effect)
* MAPK9/MAPK10/MAPK8 -> ITCH (phosphorylation)
* ITCH -> CASP8 (indirect effect)
* CASP8 -> BID
* BID -> 129502969 [CYC] group (129502969 [CYC], 129506647 [CYC], 129515281 [CYC], 129518214 [CYC]) (indirect effect)
* 129502969 [CYC] group -> CASP3; CASP7 (indirect effect)
* RAC1 -> MAP3K11
* MAP3K11 -> MAPK9/MAPK10/MAPK8 (indirect effect)
* MAPK9/MAPK10/MAPK8 -> FOS/JUN
* CDC42/129520729 [CDC42] -> MAP3K11
* EIF2AK3 phosphorylates EIF2S1
* EIF2S1 -> ATF4
* ATF4 -> DDIT3
* DDIT3 -> BCL2L11
* BCL2L11 -> BAX
* ERN1 -> TRAF2; XBP1
* XBP1 => CEBPA
* TRAF2 -> MAP3K5; IKBKB
* MAP3K5 -> MAPK9/MAPK10/MAPK8
* IKBKB -> NFKB1/RELA
* NFKB1/RELA => IL1A/IL1B; TNF
* FASLG -> FAS
* FAS -> CASP8 (indirect effect)

Genes:
* SDHA (129498603): succinate dehydrogenase [ubiquinone] flavoprotein subunit, mitochondrial isoform X1 [K00234; EC 1.3.5.1]
* SDHB (129513882): succinate dehydrogenase [ubiquinone] iron-sulfur subunit, mitochondrial [K00235; EC 1.3.5.1]
* SDHC (129515276): succinate dehydrogenase cytochrome b560 subunit, mitochondrial isoform X1 [K00236]
* SDHD (129497237): succinate dehydrogenase [ubiquinone] cytochrome b small subunit, mitochondrial isoform X1 [K00237]
* 129499648: cytochrome b-c1 complex subunit Rieske, mitochondrial [K00411; EC 7.1.1.8]
* CYTB (8690252): cytochrome b [K00412]
* 129502532: cytochrome c1, heme protein, mitochondrial [K00413]
* 129522437: cytochrome b-c1 complex subunit 1, mitochondrial isoform X1 [K00414]
* 129500429: LOW QUALITY PROTEIN: cytochrome b-c1 complex subunit 2, mitochondrial-like [K00415]
* 129504493: cytochrome b-c1 complex subunit 2, mitochondrial-like [K00415]
* 129519488: cytochrome b-c1 complex subunit 2, mitochondrial [K00415]
* 129520545: cytochrome b-c1 complex subunit 6, mitochondrial isoform X1 [K00416]
* 129495773: cytochrome b-c1 complex subunit 7 [K00417]
* 129495294: cytochrome b-c1 complex subunit 8 [K00418]
* 129508006: cytochrome b-c1 complex subunit 9 [K00419]
* 129518582: cytochrome b-c1 complex subunit 10-like [K00420]
* 129521701: cytochrome b-c1 complex subunit 10 [K00420]
* PIK3CD (129496789): phosphatidylinositol 4,5-bisphosphate 3-kinase catalytic subunit delta isoform isoform X1 [K00922; EC 2.7.1.153]
* PIK3CA (129498637): phosphatidylinositol 4,5-bisphosphate 3-kinase catalytic subunit alpha isoform [K00922; EC 2.7.1.153]
* PIK3CB (129507069): phosphatidylinositol 4,5-bisphosphate 3-kinase catalytic subunit beta isoform [K00922; EC 2.7.1.153]
* BAX (129501028): apoptosis regulator BAX isoform X1 [K02159]
* CASP3 (129503548): caspase-3 isoform X1 [K02187; EC 3.4.22.56]
* COX1 (8690242): cytochrome c oxidase subunit I [K02256; EC 7.1.1.9]
* COX2 (8690243): cytochrome c oxidase subunit II [K02261]
* COX3 (8690246): cytochrome c oxidase subunit III [K02262]
* 129495759: cytochrome c oxidase subunit 4 isoform 2, mitochondrial [K02263]
* 129497908: cytochrome c oxidase subunit 4 isoform 1, mitochondrial [K02263]
* 129506420: cytochrome c oxidase subunit 5A, mitochondrial [K02264]
* 129503401: cytochrome c oxidase subunit 5B, mitochondrial-like [K02265]
* 129511767: cytochrome c oxidase subunit 5B, mitochondrial [K02265]
* 129506563: LOW QUALITY PROTEIN: cytochrome c oxidase subunit 6A1, mitochondrial-like [K02266]
* 129507766: cytochrome c oxidase subunit 6A1, mitochondrial [K02266]
* 129515528: cytochrome c oxidase subunit 6A1, mitochondrial-like [K02266]
* 129517494: cytochrome c oxidase subunit 6A1, mitochondrial-like [K02266]
* 129517582: cytochrome c oxidase subunit 6A1, mitochondrial-like [K02266]
* 129519968: cytochrome c oxidase subunit 6A2, mitochondrial [K02266]
* 129496649: cytochrome c oxidase subunit 6B1-like [K02267]
* 129496689: cytochrome c oxidase subunit 6B1-like [K02267]
* 129500731: cytochrome c oxidase subunit 6B2 isoform X1 [K02267]
* 129500820: cytochrome c oxidase subunit 6B1 [K02267]
* 129502847: cytochrome c oxidase subunit 6B1 [K02267]
* 129507555: cytochrome c oxidase subunit 6B1-like [K02267]
* 129510891: cytochrome c oxidase subunit 6B1-like [K02267]
* 129513370: cytochrome c oxidase subunit 6B1-like [K02267]
* 129495809: cytochrome c oxidase subunit 6C [K02268]
* 129495992: cytochrome c oxidase subunit 7A2, mitochondrial-like [K02270]
* 129500365: cytochrome c oxidase subunit 7A1, mitochondrial [K02270]
* COX7A2L (129510725): LOW QUALITY PROTEIN: cytochrome c oxidase subunit 7A-related protein, mitochondrial [K02270]
* 129513127: cytochrome c oxidase subunit 7A2, mitochondrial [K02270]
* 129516441: cytochrome c oxidase subunit 7A2, mitochondrial-like [K02270]
* 129518196: cytochrome c oxidase subunit 7A2, mitochondrial-like [K02270]
* 129503871: cytochrome c oxidase subunit 7B, mitochondrial-like [K02271]
* 129510926: cytochrome c oxidase subunit 7B, mitochondrial [K02271]
* 129517518: cytochrome c oxidase subunit 7B, mitochondrial [K02271]
* 129517615: cytochrome c oxidase subunit 7B, mitochondrial-like [K02271]
* 129518990: cytochrome c oxidase subunit 7B2, mitochondrial [K02271]
* 129504239: cytochrome c oxidase subunit 7C, mitochondrial-like [K02272]
* 129504628: cytochrome c oxidase subunit 7C, mitochondrial-like [K02272]
* 129512105: cytochrome c oxidase subunit 7C, mitochondrial-like [K02272]
* 129513948: cytochrome c oxidase subunit 7C, mitochondrial [K02272]
* 129521089: cytochrome c oxidase subunit 7C, mitochondrial [K02272]
* 129502199: cytochrome c oxidase subunit 8A, mitochondrial [K02273]
* 129507470: cytochrome c oxidase subunit 8A, mitochondrial-like [K02273]
* 129510565: cytochrome c oxidase subunit 8A, mitochondrial-like [K02273]
* 129517597: cytochrome c oxidase subunit 8A, mitochondrial-like [K02273]
* NFKB1 (129521190): nuclear factor NF-kappa-B p105 subunit isoform X1 [K02580]
* PIK3R1 (129513452): phosphatidylinositol 3-kinase regulatory subunit alpha isoform X1 [K02649]
* PIK3R3 (129520803): phosphatidylinositol 3-kinase regulatory subunit gamma isoform X1 [K02649]
* PIK3R2 (129522073): phosphatidylinositol 3-kinase regulatory subunit beta [K02649]
* GSK3B (129503652): glycogen synthase kinase-3 beta isoform X1 [K03083; EC 2.7.11.26]
* TNF (129512779): tumor necrosis factor [K03156]
* TNFRSF1A (129503428): tumor necrosis factor receptor superfamily member 1A isoform X1 [K03158]
* TRAF2 (129515072): TNF receptor-associated factor 2 [K03173; EC 2.3.2.27]
* EIF2S1 (129496206): eukaryotic translation initiation factor 2 subunit 1 [K03237]
* NDUFS1 (129522770): NADH-ubiquinone oxidoreductase 75 kDa subunit, mitochondrial [K03934; EC 7.1.1.2]
* NDUFS2 (129515347): NADH dehydrogenase [ubiquinone] iron-sulfur protein 2, mitochondrial [K03935; EC 7.1.1.2]
* NDUFS3 (129502501): NADH dehydrogenase [ubiquinone] iron-sulfur protein 3, mitochondrial [K03936; EC 7.1.1.2]
* NDUFS4 (129509375): NADH dehydrogenase [ubiquinone] iron-sulfur protein 4, mitochondrial [K03937]
* 129519941: NADH dehydrogenase [ubiquinone] iron-sulfur protein 4, mitochondrial-like [K03937]
* NDUFS5 (129520872): NADH dehydrogenase [ubiquinone] iron-sulfur protein 5 [K03938]
* NDUFS6 (129498876): NADH dehydrogenase [ubiquinone] iron-sulfur protein 6, mitochondrial [K03939]
* NDUFS7 (129521661): NADH dehydrogenase [ubiquinone] iron-sulfur protein 7, mitochondrial [K03940; EC 7.1.1.2]
* NDUFS8 (129501962): NADH dehydrogenase [ubiquinone] iron-sulfur protein 8, mitochondrial isoform X1 [K03941; EC 7.1.1.2]
* NDUFV1 (129503083): NADH dehydrogenase [ubiquinone] flavoprotein 1, mitochondrial [K03942; EC 7.1.1.2]
* NDUFV2 (129508699): NADH dehydrogenase [ubiquinone] flavoprotein 2, mitochondrial [K03943; EC 7.1.1.2]
* 129496000: LOW QUALITY PROTEIN: uncharacterized protein LOC129496000 [K03944]
* NDUFV3 (129502163): NADH dehydrogenase [ubiquinone] flavoprotein 3, mitochondrial isoform X1 [K03944]
* 129509004: LOW QUALITY PROTEIN: NADH dehydrogenase [ubiquinone] 1 alpha subcomplex subunit 1-like [K03945]
* NDUFA1 (129518265): NADH dehydrogenase [ubiquinone] 1 alpha subcomplex subunit 1 [K03945]
* 129510084: NADH dehydrogenase [ubiquinone] 1 alpha subcomplex subunit 2-like [K03946]
* NDUFA2 (129514260): NADH dehydrogenase [ubiquinone] 1 alpha subcomplex subunit 2 [K03946]
* NDUFA3 (129500932): NADH dehydrogenase [ubiquinone] 1 alpha subcomplex subunit 3 [K03947]
* 129516053: NADH dehydrogenase [ubiquinone] 1 alpha subcomplex subunit 3-like [K03947]
* 129521197: NADH dehydrogenase [ubiquinone] 1 alpha subcomplex subunit 3-like [K03947]
* 129494510: cytochrome c oxidase subunit NDUFA4-like [K03948]
* 129494624: cytochrome c oxidase subunit NDUFA4-like [K03948]
* COXFA4 (129503020): cytochrome c oxidase subunit NDUFA4 [K03948]
* 129506342: cytochrome c oxidase subunit NDUFA4-like [K03948]
* 129511392: cytochrome c oxidase subunit NDUFA4-like [K03948]
* COXFA4L2 (129511553): NADH dehydrogenase [ubiquinone] 1 alpha subcomplex subunit 4-like 2 [K03948]
* 129513361: cytochrome c oxidase subunit NDUFA4-like [K03948]
* 129521225: LOW QUALITY PROTEIN: cytochrome c oxidase subunit NDUFA4-like [K03948]
* NDUFA5 (129498109): NADH dehydrogenase [ubiquinone] 1 alpha subcomplex subunit 5 isoform X1 [K03949]
* 129499056: NADH dehydrogenase [ubiquinone] 1 alpha subcomplex subunit 5-like [K03949]
* 129508091: NADH dehydrogenase [ubiquinone] 1 alpha subcomplex subunit 5 [K03949]
* 129509859: NADH dehydrogenase [ubiquinone] 1 alpha subcomplex subunit 5-like [K03949]
* 129513410: NADH dehydrogenase [ubiquinone] 1 alpha subcomplex subunit 5-like [K03949]
* NDUFA6 (129511720): NADH dehydrogenase [ubiquinone] 1 alpha subcomplex subunit 6 [K03950]
* NDUFA7 (129522012): NADH dehydrogenase [ubiquinone] 1 alpha subcomplex subunit 7 [K03951]
* NDUFA8 (129516722): NADH dehydrogenase [ubiquinone] 1 alpha subcomplex subunit 8 [K03952]
* NDUFA9 (129503435): NADH dehydrogenase [ubiquinone] 1 alpha subcomplex subunit 9, mitochondrial isoform X1 [K03953]
* 129521758: NADH dehydrogenase [ubiquinone] 1 alpha subcomplex subunit 9, mitochondrial-like [K03953]
* NDUFA10 (129493906): NADH dehydrogenase [ubiquinone] 1 alpha subcomplex subunit 10, mitochondrial [K03954]
* NDUFAB1 (129519296): acyl carrier protein, mitochondrial [K03955]
* 129504115: NADH dehydrogenase [ubiquinone] 1 alpha subcomplex subunit 11-like [K03956]
* NDUFA11 (129521377): LOW QUALITY PROTEIN: NADH dehydrogenase [ubiquinone] 1 alpha subcomplex subunit 11 [K03956]
* NDUFB2 (129516190): NADH dehydrogenase [ubiquinone] 1 beta subcomplex subunit 2, mitochondrial [K03958]
* 129518682: NADH dehydrogenase [ubiquinone] 1 beta subcomplex subunit 2, mitochondrial-like [K03958]
* NDUFB3 (129522803): NADH dehydrogenase [ubiquinone] 1 beta subcomplex subunit 3 [K03959]
* NDUFB4 (129503594): NADH dehydrogenase [ubiquinone] 1 beta subcomplex subunit 4 [K03960]
* NDUFB5 (129498921): NADH dehydrogenase [ubiquinone] 1 beta subcomplex subunit 5, mitochondrial [K03961]
* NDUFB6 (129494756): NADH dehydrogenase [ubiquinone] 1 beta subcomplex subunit 6 [K03962]
* NDUFB7 (129522449): NADH dehydrogenase [ubiquinone] 1 beta subcomplex subunit 7 [K03963]
* NDUFB8 (129493660): NADH dehydrogenase [ubiquinone] 1 beta subcomplex subunit 8, mitochondrial [K03964]
* NDUFB9 (129502473): NADH dehydrogenase [ubiquinone] 1 beta subcomplex subunit 9 [K03965]
* 129507967: NADH dehydrogenase [ubiquinone] 1 beta subcomplex subunit 10-like [K03966]
* NDUFB10 (129519719): NADH dehydrogenase [ubiquinone] 1 beta subcomplex subunit 10 [K03966]
* 129503595: NADH dehydrogenase [ubiquinone] 1 subunit C1, mitochondrial-like [K03967]
* NDUFC1 (129504424): NADH dehydrogenase [ubiquinone] 1 subunit C1, mitochondrial [K03967]
* NDUFC2 (129506735): NADH dehydrogenase [ubiquinone] 1 subunit C2 [K03968]
* ATF4 (129511576): cyclic AMP-dependent transcription factor ATF-4 [K04374]
* FOS (129496401): protein c-Fos [K04379]
* IL1A (129510729): interleukin-1 alpha [K04383]
* FASLG (129506047): tumor necrosis factor ligand superfamily member 6 [K04389]
* FAS (129508172): tumor necrosis factor receptor superfamily member 6 [K04390]
* RAC1 (129519689): ras-related C3 botulinum toxin substrate 1 isoform X1 [K04392]
* CDC42 (129514007): cell division control protein 42 homolog isoform X1 [K04393]
* 129520729: cell division control protein 42 homolog [K04393]
* CASP7 (129493702): caspase-7 isoform X1 [K04397; EC 3.4.22.60]
* CASP8 (129523021): caspase-8 [K04398; EC 3.4.22.61]
* MAP3K11 (129502089): mitogen-activated protein kinase kinase kinase 11 [K04419; EC 2.7.11.25]
* MAP3K5 (129509222): LOW QUALITY PROTEIN: mitogen-activated protein kinase kinase kinase 5 [K04426; EC 2.7.11.25]
* MAPK9 (129494670): mitogen-activated protein kinase 9 isoform X1 [K04440; EC 2.7.11.24]
* MAPK10 (129501796): mitogen-activated protein kinase 10 isoform X1 [K04440; EC 2.7.11.24]
* MAPK8 (129522825): mitogen-activated protein kinase 8 isoform X1 [K04440; EC 2.7.11.24]
* MAPK11 (129511619): mitogen-activated protein kinase 11 isoform X1 [K04441; EC 2.7.11.24]
* MAPK12 (129511620): mitogen-activated protein kinase 12 isoform X1 [K04441; EC 2.7.11.24]
* MAPK13 (129512956): mitogen-activated protein kinase 13 isoform X1 [K04441; EC 2.7.11.24]
* MAPK14 (129512957): mitogen-activated protein kinase 14 isoform X1 [K04441; EC 2.7.11.24]
* JUN (129497811): transcription factor Jun [K04448]
* DDIT3 (129511473): DNA damage-inducible transcript 3 protein [K04452]
* AKT1 (129495892): RAC-alpha serine/threonine-protein kinase [K04456; EC 2.7.11.1]
* AKT2 (129499851): RAC-beta serine/threonine-protein kinase isoform X1 [K04456; EC 2.7.11.1]
* AKT3 (129508823): RAC-gamma serine/threonine-protein kinase [K04456; EC 2.7.11.1]
* 129514778: RAC serine/threonine-protein kinase [K04456; EC 2.7.11.1]
* 129517633: RAC serine/threonine-protein kinase [K04456; EC 2.7.11.1]
* IL1B (129510730): interleukin-1 beta [K04519]
* INS (129503213): insulin [K04526]
* INSR (129521674): insulin receptor isoform X1 [K04527; EC 2.7.10.1]
* SOCS3 (129497119): suppressor of cytokine signaling 3 [K04696]
* BID (129503380): BH3-interacting domain death agonist [K04726]
* RELA (129503049): transcription factor p65 isoform X1 [K04735]
* IL6R (129508856): interleukin-6 receptor subunit alpha isoform X1 [K05055]
* LEPR (129497202): leptin receptor isoform X1 [K05062]
* IL6 (129502880): interleukin-6 [K05405]
* LEP (129498078): leptin isoform X1 [K05424]
* ITCH (129494282): E3 ubiquitin-protein ligase Itchy homolog isoform X1 [K05632; EC 2.3.2.26]
* IRS2 (129516510): insulin receptor substrate 2 isoform X1 [K07187]
* SREBF1 (129497131): sterol regulatory element-binding protein 1 isoform X1 [K07197]
* PRKAA2 (129497187): 5'-AMP-activated protein kinase catalytic subunit alpha-2 isoform X1 [K07198; EC 2.7.11.31]
* PRKAA1 (129509489): 5'-AMP-activated protein kinase catalytic subunit alpha-1 isoform X1 [K07198; EC 2.7.11.31]
* PRKAB2 (129501380): 5'-AMP-activated protein kinase subunit beta-2 isoform X1 [K07199]
* PRKAB1 (129508196): 5'-AMP-activated protein kinase subunit beta-1 [K07199]
* PRKAG2 (129515690): 5'-AMP-activated protein kinase subunit gamma-2 isoform X1 [K07200]
* PRKAG1 (129517320): 5'-AMP-activated protein kinase subunit gamma-1 isoform X1 [K07200]
* PRKAG3 (129523044): 5'-AMP-activated protein kinase subunit gamma-3 [K07200]
* IKBKB (129515857): inhibitor of nuclear factor kappa-B kinase subunit beta isoform X1 [K07209; EC 2.7.11.10]
* PPARA (129511914): peroxisome proliferator-activated receptor alpha [K07294]
* ADIPOQ (129498753): adiponectin isoform X1 [K07296]
* ADIPOR2 (129503421): adiponectin receptor protein 2 [K07297]
* ADIPOR1 (129505975): adiponectin receptor protein 1 [K07297]
* 129523248: cytochrome P450 2E1 [K07415; EC 1.14.14.-]
* RXRA (129510105): retinoic acid receptor RXR-alpha isoform X1 [K08524]
* PPARG (129521806): peroxisome proliferator-activated receptor gamma isoform X1 [K08530]
* NR1H3 (129499069): liver X receptor alpha [K08536]
* 129502969: cytochrome c [K08738]
* 129506647: cytochrome c [K08738]
* 129515281: cytochrome c [K08738]
* 129518214: cytochrome c [K08738]
* GSK3A (129500267): glycogen synthase kinase 3 alpha [K08822; EC 2.7.11.26]
* ERN1 (129506702): serine/threonine-protein kinase/endoribonuclease IRE1 isoform X1 [K08852; EC 2.7.11.1, 3.1.26.-]
* EIF2AK3 (129511084): eukaryotic translation initiation factor 2-alpha kinase 3 [K08860; EC 2.7.11.1]
* XBP1 (129508383): LOW QUALITY PROTEIN: X-box-binding protein 1 [K09027]
* CEBPA (129499647): CCAAT/enhancer-binding protein alpha [K09055]
* MLXIP (129507942): MAX-like protein X [K09113]
* MLX (129512542): MAX-like protein X [K09113]
* MLXIPL (129520030): MAX-like protein X [K09113]
* CXCL8 (129520383): interleukin-8 [K10030]
* NDUFB11 (129517809): NADH dehydrogenase [ubiquinone] 1 beta subcomplex subunit 11, mitochondrial [K11351]
* NDUFA12 (129516999): NADH dehydrogenase [ubiquinone] 1 alpha subcomplex subunit 12 isoform X1 [K11352]
* NDUFA13 (129521333): NADH dehydrogenase [ubiquinone] 1 alpha subcomplex subunit 13 [K11353]
* PKLR (129509043): pyruvate kinase PKLR isoform X1 [K12406; EC 2.7.1.40]
* TGFB1 (129500810): transforming growth factor beta-1 proprotein isoform X1 [K13375]
* IRS1 (129523419): insulin receptor substrate 1 [K16172]
* BCL2L11 (129510903): bcl-2-like protein 11 isoform X1 [K16341]
